A KEGG organism pathway
Organism: Chlamydia buteonis (Prokaryotes > Bacteria > Chlamydiota > Chlamydia)
Projected from a reference pathway through KEGG orthologs, so not all of it need apply to this organism.

Genes
rpoB (HBN95_02110): DNA-directed RNA polymerase subunit beta [K03043; EC 2.7.7.6]
rpoC (HBN95_02115): DNA-directed RNA polymerase subunit beta' [K03046; EC 2.7.7.6]
HBN95_04940: DNA-directed RNA polymerase subunit alpha [K03040; EC 2.7.7.6]

This pathway is RNA polymerase - Chlamydia buteonis.
KEGG pathway cbue03020
Class: Genetic Information Processing > Transcription
